Pathway: Degradation of flavonoids - Clostridium tagluense
KEGG pathway ctag00946
Organism: Clostridium tagluense (Prokaryotes > Bacteria > Clostridia > Clostridium)
Projected from a reference pathway through KEGG orthologs, so not all of it need apply to this organism.
Class: Metabolism > Biosynthesis of other secondary metabolites

Flavone degradation, luteolin/apigenin => DHCA/phloretate (module M00967, partly present)
1. Luteolin <=> Eriodictyol (R13069). Catalysed by flavone/flavonol reductase: LL095_01930, LL095_01990.
2. Eriodictyol => 3-Hydroxyphloretin. Reaction R13072. No gene is listed for this step.
3. 3-Hydroxyphloretin => 3,4-Dihydroxyphenylpropanoate + Phloroglucinol. 3-Hydroxyphloretin + H2O <=> 3,4-Dihydroxyphenylpropanoate + Phloroglucinol (R13082, EC 3.7.1.4). Catalysed by phloretin hydrolase: LL095_01940.
4. New starting compound: Apigenin <=> Naringenin (R13066). Catalysed by flavone/flavonol reductase: LL095_01930, LL095_01990.
5. Naringenin => Phloretin. Reaction R13073. No gene is listed for this step.
6. Phloretin => Phloretate + Phloroglucinol. Phloretin + H2O <=> Phloretate + Phloroglucinol (R02901, EC 3.7.1.4). Catalysed by phloretin hydrolase: LL095_01940.

Further reactions
- Quercetin <=> Taxifolin (R13067). Catalysed by flavone/flavonol reductase: LL095_01930, LL095_01990.
- Kaempferol <=> Dihydrokaempferol (R13068). Catalysed by flavone/flavonol reductase: LL095_01930, LL095_01990.
